Organism: Rhadina sibilatrix. Proteins placed by automatic annotation (unreviewed entries).

Member: hyaluronan synthase (EC 2.4.1.212). Genes: Has2 (RHASIB_R13289, A0A7L2MGL8)
  N-acetyl-beta-D-glucosaminyl-(1->4)-[hyaluronan](n) + UDP-alpha-D-glucuronate = [hyaluronan](n+1) + UDP + H(+) [RHEA:12528]
  [hyaluronan](n) + UDP-N-acetyl-alpha-D-glucosamine = N-acetyl-beta-D-glucosaminyl-(1->4)-[hyaluronan](n) + UDP + H(+) [RHEA:20465]

Pathway: hyaluronan biosynthesis (glycan biosynthesis) in Rhadina sibilatrix.
